Protein lipoylation via exogenous pathway in Rhodopirellula bahusiensis

Class: Protein modification. Proteins placed by automatic annotation (unreviewed entries).

Other members. Genes: CEE69_06875 (A0A2G1WA73)
